EMBL GEMs Anoxybacillus amylolyticus DSM 15939: Galactose metabolism
Organism: Anoxybacillus amylolyticus DSM 15939
3 reactions and 1 gene.
The model file names no subsystems; reactions are grouped by the subsystem or pathway that their identifiers have in BiGG, VMH, KEGG or MetaCyc, so a group may be only a fragment of its pathway.

- Alpha-D-Galactose 1-phosphate + H+ + UTP <=> Diphosphate + UDPgalactose in the cytosol. Galactose 1 phosphate uridylyltransferase (EC 2.7.7.64), encoded by WP_066325634.1.
- H2O + Tryptophanyl-beta-D-glucuronide => D-Glucuronate + H+ + L-Tryptophan in the cytosol. Beta-glucuronidase (tryptophanyl), no gene assigned.
- L-Tryptophan + UDP-D-glucuronate <=> UDP + Tryptophanyl-beta-D-glucuronide in the cytosol. Glucuronosyltransferase (tryptophanyl), no gene assigned.